Organism: Vreelandella arcis. Proteins placed by automatic annotation (unreviewed entries).

Member: anhydro-N-acetylmuramic acid kinase (EC 2.7.1.170). Genes: anmK (SAMN04487951_1042, A0A1H0A7W8)
  1,6-anhydro-N-acetyl-beta-muramate + ATP + H2O = N-acetyl-D-muramate 6-phosphate + ADP + H(+) [RHEA:24952]
Member: UDP-N-acetylmuramate L-alanyl-gamma-D-glutamyl-meso-2,6-diaminoheptanedioate ligase (EC 6.3.2.45). Genes: mpl (SAMN04487951_10936, A0A1H0EX36)
  UDP-N-acetyl-alpha-D-muramate + L-alanyl-gamma-D-glutamyl-meso-2,6-diaminopimelate + ATP = UDP-N-acetyl-alpha-D-muramoyl-L-alanyl-gamma-D-glutamyl-meso-2,6-diaminopimelate + ADP + phosphate + H(+) [RHEA:29563]
Other members. Genes: nagZ (SAMN04487951_109163, A0A1H0F8T9)

Pathway: peptidoglycan recycling (cell wall biogenesis) in Vreelandella arcis.
